Urea cycle in Vibrio sinaloensis DSM 21326
Subsystem of AGORA2 Vibrio sinaloensis DSM 21326, a genome-scale metabolic model of Vibrio sinaloensis DSM 21326, version 2.01. It holds 5 reactions and 10 genes.

- Acetyl-CoA + L-glutamate → N-acetyl-L-glutamate(2-) + CoA + H+ in the cytosol. N-acetylglutamate synthase (EC 2.3.1.1), encoded by RH45_RS20920 or RH45_RS12660 or RH45_RS22070 or RH45_RS16950.
- N(2)-acetyl-L-ornithine + H2O ⇌ Acetate + Ornithine in the cytosol. Acetylornithine deacetylase, reversible (EC 3.5.1.14, 3.5.1.16), encoded by RH45_RS04730 or RH45_RS12640.
- Carbamoyl phosphate + Ornithine ⇌ L-citrulline + H+ + phosphate in the cytosol. ornithine carbamoyltransferase (EC 2.1.3.3), encoded by RH45_RS10985 or RH45_RS15835 or RH45_RS03220.
- 2-acetamido-5-oxopentanoate + NADP+ + phosphate ⇌ N-acetyl-L-gamma-glutamyl phosphate(3-) + H+ + NADPH in the cytosol. N-acetyl-g-glutamyl-phosphate reductase (EC 1.2.1.38), encoded by RH45_RS12645.
- L-Glutamate 5-semialdehyde → 1-Pyrroline-5-carboxylate + H2O + H+ in the cytosol. L-Glutamate 5-Semialdehyde Dehydratase (Spontaneous), no gene assigned.

Genes: RH45_RS20920, RH45_RS12660, RH45_RS22070, RH45_RS16950, RH45_RS04730, RH45_RS12640, RH45_RS12645, RH45_RS10985, RH45_RS15835, RH45_RS03220